# Protein modification > targeting peptide maturation > mitochondrion > IMP inner mitochondrial membrane signal peptidase heterodimer > component IMP1

Organism: Ceratophyllum demersum
Source: MapMan bin assignment (PLAZA 5.0)

Genes assigned to this bin (1):
- CDE09G0109

Identifier: 18.11.2.1.1
Parent bin: Protein modification > targeting peptide maturation > mitochondrion > IMP inner mitochondrial membrane signal peptidase heterodimer
